Biotin metabolism - Pediococcus acidilactici
KEGG pathway paci00780
Organism: Pediococcus acidilactici (Prokaryotes > Bacteria > Bacilli > Pediococcus)
Genes are placed on KEGG's reference pathway by orthology. The organism may not use every step.
Class: Metabolism > Metabolism of cofactors and vitamins

Pimeloyl-ACP biosynthesis, BioC-BioH pathway, malonyl-ACP => pimeloyl-ACP (module M00572, partly present)
1) Malonyl-[acyl-carrier protein] => Malonyl-[acp] methyl ester. Reaction R09543. No gene is listed for this step.
2) Malonyl-[acp] methyl ester => 3-Ketoglutaryl-[acp] methyl ester. Malonyl-[acp] methyl ester + Malonyl-[acyl-carrier protein] <=> 3-Ketoglutaryl-[acp] methyl ester + CO2 + Acyl-carrier protein (R10115, EC 2.3.1.179). Catalysed by 3-oxoacyl-[acyl-carrier-protein] synthase II: A4V11_01235.
3) 3-Ketoglutaryl-[acp] methyl ester => 3-Hydroxyglutaryl-[acp] methyl ester. 3-Ketoglutaryl-[acp] methyl ester + NADPH + H+ <=> 3-Hydroxyglutaryl-[acp] methyl ester + NADP+ (R10116, EC 1.1.1.100). Catalysed by 3-oxoacyl-[acyl-carrier protein] reductase: A4V11_01230, A4V11_03335, A4V11_01485.
4) 3-Hydroxyglutaryl-[acp] methyl ester => Enoylglutaryl-[acp] methyl ester. 3-Hydroxyglutaryl-[acp] methyl ester <=> Enoylglutaryl-[acp] methyl ester + H2O (R10117, EC 4.2.1.59). Catalysed by 3-hydroxyacyl-[acyl-carrier-protein] dehydratase: A4V11_01210, A4V11_01245.
5) Enoylglutaryl-[acp] methyl ester => Glutaryl-[acp] methyl ester. Enoylglutaryl-[acp] methyl ester + NADPH + H+ <=> Glutaryl-[acp] methyl ester + NADP+ (R10118, EC 1.3.1.10). Catalysed by enoyl-[acyl-carrier protein] reductase I: A4V11_01265.
6) Glutaryl-[acp] methyl ester => 3-Ketopimeloyl-[acp] methyl ester. Glutaryl-[acp] methyl ester + Malonyl-[acyl-carrier protein] <=> 3-Ketopimeloyl-[acp] methyl ester + CO2 + Acyl-carrier protein (R10119, EC 2.3.1.179). Catalysed by 3-oxoacyl-[acyl-carrier-protein] synthase II: A4V11_01235.
7) 3-Ketopimeloyl-[acp] methyl ester => 3-Hydroxypimeloyl-[acp] methyl ester. 3-Ketopimeloyl-[acp] methyl ester + NADPH + H+ <=> 3-Hydroxypimeloyl-[acp] methyl ester + NADP+ (R10120, EC 1.1.1.100). Catalysed by 3-oxoacyl-[acyl-carrier protein] reductase: A4V11_01230, A4V11_03335, A4V11_01485.
8) 3-Hydroxypimeloyl-[acp] methyl ester => Enoylpimeloyl-[acp] methyl ester. 3-Hydroxypimeloyl-[acp] methyl ester <=> Enoylpimeloyl-[acp] methyl ester + H2O (R10121, EC 4.2.1.59). Catalysed by 3-hydroxyacyl-[acyl-carrier-protein] dehydratase: A4V11_01210, A4V11_01245.
9) Enoylpimeloyl-[acp] methyl ester => Pimeloyl-[acyl-carrier protein] methyl ester. Enoylpimeloyl-[acp] methyl ester + NADPH + H+ <=> Pimeloyl-[acyl-carrier protein] methyl ester + NADP+ (R10122, EC 1.3.1.10). Catalysed by enoyl-[acyl-carrier protein] reductase I: A4V11_01265.
10) Pimeloyl-[acyl-carrier protein] methyl ester => Pimeloyl-[acyl-carrier protein]. Reaction R09725. No gene is listed for this step.

Further reactions
  Biotin => Biotinyl-5'-AMP. ATP + Biotin <=> Diphosphate + Biotinyl-5'-AMP (R01074, EC 6.3.4.15). Catalysed by BirA family transcriptional regulator, biotin operon repressor / biotin---[acetyl-CoA-carboxylase] ligase: A4V11_08700.
  Biotinyl-5'-AMP => Holo-[carboxylase]. Biotinyl-5'-AMP + Apo-[carboxylase] <=> AMP + Holo-[carboxylase] (R05145, EC 6.3.4.15). Catalysed by BirA family transcriptional regulator, biotin operon repressor / biotin---[acetyl-CoA-carboxylase] ligase: A4V11_08700.
